Organism: Rattus norvegicus (translated from human by orthology)
Evidence: text mining, prediction, high-throughput screens or automatic expansion of pathway diagrams; not curated as such by hand

Text-mined or predicted regulation:
- Phosphorylation at Ser562 by Egf [BEL-Large-Corpus; PMID 17081983]

Target: Brf1
Identifier: D4A8W8